L-lysine biosynthesis via DAP pathway in Pseudonocardia cypriaca

Class: Amino-acid biosynthesis. Proteins placed by automatic annotation (unreviewed entries).

Sub-pathway: (S)-tetrahydrodipicolinate from L-aspartate
Step 1 of 4: aspartate kinase (EC 2.7.2.4). Genes: FB388_7825 (A0A543FRA0), FB388_1935 (A0A543GES0)
  L-aspartate + ATP = 4-phospho-L-aspartate + ADP [RHEA:23776]
Step 2 of 4: aspartate-semialdehyde dehydrogenase (EC 1.2.1.11). Genes: asd (FB388_7826, A0A543FRA5)
  L-aspartate 4-semialdehyde + phosphate + NADP(+) = 4-phospho-L-aspartate + NADPH + H(+) [RHEA:24284]
Step 3 of 4: 4-hydroxy-tetrahydrodipicolinate synthase (EC 4.3.3.7). Genes: dapA (FB388_3760, A0A543FRW3), dapA (FB388_1697, A0A543GE30), dapA (FB388_2550, A0A543GGF5)
  L-aspartate 4-semialdehyde + pyruvate = (2S,4S)-4-hydroxy-2,3,4,5-tetrahydrodipicolinate + H2O + H(+) [RHEA:34171]
Step 4 of 4: 4-hydroxy-tetrahydrodipicolinate reductase (EC 1.17.1.8). Genes: dapB (FB388_1687, A0A543GE21)
  (S)-2,3,4,5-tetrahydrodipicolinate + NADP(+) + H2O = (2S,4S)-4-hydroxy-2,3,4,5-tetrahydrodipicolinate + NADPH + H(+) [RHEA:35331]
  (S)-2,3,4,5-tetrahydrodipicolinate + NAD(+) + H2O = (2S,4S)-4-hydroxy-2,3,4,5-tetrahydrodipicolinate + NADH + H(+) [RHEA:35323]

Sub-pathway: LL-2,6-diaminopimelate from (S)-tetrahydrodipicolinate (succinylase route)
Step 1 of 3: 2,3,4,5-tetrahydropyridine-2,6-dicarboxylate N-succinyltransferase (EC 2.3.1.117). Genes: dapD (FB388_5946, A0A543FXY2)
  (S)-2,3,4,5-tetrahydrodipicolinate + succinyl-CoA + H2O = (S)-2-succinylamino-6-oxoheptanedioate + CoA [RHEA:17325]
Step 3 of 3: succinyl-diaminopimelate desuccinylase (EC 3.5.1.18). Genes: FB388_3415 (A0A543GIV0)
  N-succinyl-(2S,6S)-2,6-diaminopimelate + H2O = (2S,6S)-2,6-diaminopimelate + succinate [RHEA:22608]

Sub-pathway: DL-2,6-diaminopimelate from LL-2,6-diaminopimelate
Step 1 of 1: diaminopimelate epimerase (EC 5.1.1.7). Genes: dapF (FB388_1787, A0A543GEB3)
  (2S,6S)-2,6-diaminopimelate = meso-2,6-diaminopimelate [RHEA:15393]

Sub-pathway: L-lysine from DL-2,6-diaminopimelate
Step 1 of 1: diaminopimelate decarboxylase (EC 4.1.1.20). Genes: lysA (FB388_0236, A0A543G9X8)
  meso-2,6-diaminopimelate + H(+) = L-lysine + CO2 [RHEA:15101]
